A KEGG organism pathway
Organism: Flaviflexus salsibiostraticola (Prokaryotes > Bacteria > Actinomycetota > Flaviflexus)
The steps and any description are KEGG's general ones. This genome's genes are matched to them by orthology.

[Reaction sequence 1 (genes listed for only part of it)]
Step 1: Nitrate <=> Nitrite. Nitrite + Acceptor + H2O <=> Nitrate + Reduced acceptor (R00798, EC 1.7.99.-). Catalysed by nitrate reductase / nitrite oxidoreductase, alpha subunit: EJO69_07540; nitrate reductase / nitrite oxidoreductase, beta subunit: narH (EJO69_07535); nitrate reductase gamma subunit: narI (EJO69_07525).
Step 2: Nitrite => Nitric oxide. Nitric oxide + H2O + Ferricytochrome c <=> Nitrite + Ferrocytochrome c + H+ (R00783, EC 1.7.2.1). Catalysed by nitrite reductase (NO-forming): EJO69_09560. Alternatively: Nitric oxide + H2O + Oxidized azurin <=> Nitrite + Reduced azurin + H+ (R00785, EC 1.7.2.1). Catalysed by nitrite reductase (NO-forming): EJO69_09560.
Step 3: Nitric oxide => Nitrous oxide. Reaction R00294. No gene is listed for this step.
Step 4: Nitrous oxide => Nitrogen. Reaction R02804. No gene is listed for this step.

[Further reactions]
  Nitrate => Nitrite. Nitrate + Hydroquinone <=> Nitrite + Quinone + H2O (R09497, EC 1.7.5.1). Catalysed by nitrate reductase / nitrite oxidoreductase, alpha subunit: EJO69_07540; nitrate reductase / nitrite oxidoreductase, beta subunit: narH; nitrate reductase gamma subunit: narI.
  Carbamoyl phosphate => Carbamate. ATP + Carbamate <=> ADP + Carbamoyl phosphate (R01395, EC 2.7.2.2). Catalysed by carbamate kinase: arcC (EJO69_10270).
  Ammonia => L-Glutamine. ATP + L-Glutamate + Ammonia <=> ADP + Orthophosphate + L-Glutamine (R00253, EC 6.3.1.2). Catalysed by glutamine synthetase: glnA (EJO69_01090), glnA (EJO69_01110).
  L-Glutamate <=> Ammonia. L-Glutamate + NADP+ + H2O <=> 2-Oxoglutarate + Ammonia + NADPH + H+ (R00248, EC 1.4.1.13, 1.4.1.4). Catalysed by glutamate dehydrogenase (NADP+): EJO69_07055; glutamate synthase (NADPH) large chain: EJO69_04995; glutamate synthase (NADPH) small chain: EJO69_05000.
  L-Glutamine => L-Glutamate. 2 L-Glutamate + NADP+ <=> L-Glutamine + 2-Oxoglutarate + NADPH + H+ (R00114, EC 1.4.1.13). Catalysed by glutamate synthase (NADPH) large chain: EJO69_04995; glutamate synthase (NADPH) small chain: EJO69_05000.

[Other genes on the map]
  EJO69_07545: NarK/NasA family nitrate transporter [K02575]

[Compounds on the reference map, across all species]
Oxygen; CO2; Ammonia; L-Glutamate; Formate; L-Glutamine; Nitrite; Carbamoyl phosphate; Hydroxylamine; Nitrate; HCO3-; Formamide; Nitric oxide; Nitrogen; Nitrile; Nitrous oxide; Cyanate; Carbamate; Hydrazine; Nitroalkane

This pathway is Nitrogen metabolism - Flaviflexus salsibiostraticola.
KEGG pathway fsl00910
Class: Metabolism > Energy metabolism

The biological process of the nitrogen cycle is a complex interplay among different microorganisms catalyzing different reactions, where nitrogen is found in various oxidation states ranging from +5 in nitrate to -3 in ammonia. The core nitrogen cycle involves four reduction pathways and two oxidation pathways. Nitrogen fixation is the process of reducing atmospheric molecular nitrogen to ammonia, a biologically useful reduced form incorporated into amino acids and other vital compounds. The ability of fixing atmospheric nitrogen by the nitrogenase enzyme complex is present in restricted prokaryotes (diazotrophs). The other reduction pathways are assimilatory nitrate reduction and dissimilatory nitrate reduction both for conversion to ammonia, and denitrification. Denitrification is a respiration in which nitrate or nitrite is reduced as a terminal electron acceptor under low oxygen or anoxic conditions, producing gaseous nitrogen compounds (N2, NO and N2O) to the atmosphere. The two oxidation pathways are nitrification and anaerobic ammonium oxidation (anammox). Nitrification is the oxidation of ammonia (NH3) with oxygen into nitrite followed by the oxidation of nitrite into nitrate. The first step is performed by ammonia-oxidizing microorganisms (e.g., Nitrosomonas and Nitrosococcus) and the second step by nitrite-oxidizing microorganisms (e.g., Nitrobacter). Anammox is a biochemical process of oxidizing ammonium (NH4+) into dinitrogen gas (N2) using nitrite as an electron acceptor. It occurs in the anammoxosome, a membrane bound compartment inside the cytoplasm, of anammox bacteria (e.g., Planctomycetes).

[Related pathways]
  Arginine biosynthesis; Alanine, aspartate and glutamate metabolism; Cyanoamino acid metabolism; Glyoxylate and dicarboxylate metabolism; Methane metabolism; Other carbon fixation pathways
